Organism: Streptococcus gwangjuensis. Proteins placed by automatic annotation (unreviewed entries).

Sub-pathway: ppGpp from GTP
Step 1 of 2: GTP diphosphokinase (EC 2.7.6.5). Genes: D7D53_01210 (A0A387B1P9)
  GTP + ATP = guanosine 3'-diphosphate 5'-triphosphate + AMP [RHEA:22088]

Not placed at a step:
Other members. Genes: D7D53_03855 (A0A387AX66)

Pathway: ppGpp biosynthesis (purine metabolism) in Streptococcus gwangjuensis.
